Urea degradation in Vineibacter terrae

Class: Nitrogen metabolism. Proteins placed by automatic annotation (unreviewed entries).

Sub-pathway: CO(2) and NH(3) from urea (urease route)
Step 1 of 1: urease (EC 3.5.1.5). Genes: ureC (FHP25_31680, A0A5C8PBT0), ureB (FHP25_31675, A0A5C8PBU4), ureC (FHP25_29955, A0A5C8PCC4)
  urea + 2 H2O + H(+) = hydrogencarbonate + 2 NH4(+) [RHEA:20557]
